MapMan bin: Nutrient uptake > metal homeostasis > copper > uptake transport
Species: Prasinoderma coloniale
Database: MapMan bin assignment (PLAZA 5.0)
Identifier: 25.4.3.2
Parent bin: Nutrient uptake > metal homeostasis > copper
Child terms with annotated genes: Nutrient uptake > metal homeostasis > copper > uptake transport > copper transporter (COPT) (1)

Nutrient uptake > metal homeostasis > copper > uptake transport > copper transporter (COPT) (1):
- PRCOL_00004157
